One subsystem of 16bestgem Ascophyllum nodosum MALE, a genome-scale metabolic model of Ascophyllum nodosum: 3 reactions and 10 genes.

reaction | equation | compartment | EC | gene rule | PMID
Protoporphyrin ferro-lyase | protoheme + 2 H+ <=> protoporphyrin IX + Fe2+ | cytosol | - | (A_nodosum_M_contig1096_20_1) or (A_nodosum_M_contig1629_26_2) or (A_nodosum_M_contig8536_1_1 and A_nodosum_M_contig1585_1_2) or (A_nodosum_M_contig604_50_2) | -
Uroporphyrinogen-III carboxy-lyase | uroporphyrinogen-III + 4 H+ => coproporphyrinogen III + 4 CO2 | cytosol | - | (A_nodosum_M_contig1_49_2) or (A_nodosum_M_contig515_6_1) or (A_nodosum_M_contig4_145_2) or (A_nodosum_M_contig515_11_1) | -
coproporphyrinogen-III:S-adenosyl-L-methionine | 2 S-adenosyl-L-methionine + coproporphyrinogen III => protoporphyrinogen IX + 2 CO2 + 2 L-methionine + 2 5'-deoxyadenosine | cytosol | - | A_nodosum_M_contig91_19_1 | -

Subsystem: heme b biosynthesis II (oxygen-independent)